Pathway: Other glycan degradation - Shewanella mesophila
KEGG pathway smes00511
Organism: Shewanella mesophila (Prokaryotes > Bacteria > other Gammaproteobacteria > Shewanella)
Genes are placed on KEGG's reference pathway by orthology. The organism may not use every step.
Only part of this genome's gene assignments is listed here.
Class: Metabolism > Glycan biosynthesis and metabolism

Genes
- K0I73_13630: carbohydate-binding domain-containing protein [K12373; EC 3.2.1.52]
